One subsystem of 16bestgem Fragilariopsis cylindrus, a genome-scale metabolic model of Fragilariopsis cylindrus: 4 reactions and 23 genes.

reaction | equation | compartment | EC | gene rule | PMID
putative acetyl-CoA acyltransferase | 2 acetyl-CoA <=> acetoacetyl-CoA + CoA | cytosol | - | (FRACYDRAFT_268162) or (FRACYDRAFT_207546) or (FRACYDRAFT_274265) or (FRACYDRAFT_207731) or (FRACYDRAFT_183437) or (FRACYDRAFT_242051) or (FRACYDRAFT_259690) or (FRACYDRAFT_271195) | -
(S)-3-Hydroxybutanoyl-CoA:NAD+ oxidoreductase | (S)-3-hydroxybutanoyl-CoA + NAD+ <=> acetoacetyl-CoA + NADH + H+ | cytosol | - | (FRACYDRAFT_207731) or (FRACYDRAFT_270026) or (FRACYDRAFT_229426) or (FRACYDRAFT_183437) or (FRACYDRAFT_184125) or (FRACYDRAFT_207194) or (FRACYDRAFT_243934) or (FRACYDRAFT_242051) or (FRACYDRAFT_180727) or (FRACYDRAFT_264261) | -
glutamate dehydrogenase | H2O + L-glutamate + NAD+ <=> 2-oxoglutarate + ammonium + NADH + H+ | cytosol | - | (FRACYDRAFT_209960) or (FRACYDRAFT_209458) or (FRACYDRAFT_192073) | -
KETOGLUTREDUCT-RXN | (R)-2-hydroxyglutarate + NAD+ <=> 2-oxoglutarate + NADH + H+ | cytosol | - | (FRACYDRAFT_181253 and FRACYDRAFT_224007) or (FRACYDRAFT_195514) or (FRACYDRAFT_181253 and FRACYDRAFT_267482 and FRACYDRAFT_224007) or (FRACYDRAFT_182784) | -

Genes: FRACYDRAFT_268162, FRACYDRAFT_207546, FRACYDRAFT_274265, FRACYDRAFT_207731, FRACYDRAFT_183437, FRACYDRAFT_242051, FRACYDRAFT_259690, FRACYDRAFT_271195, FRACYDRAFT_209960, FRACYDRAFT_209458, FRACYDRAFT_192073, FRACYDRAFT_181253, FRACYDRAFT_224007, FRACYDRAFT_195514, FRACYDRAFT_267482, FRACYDRAFT_182784, FRACYDRAFT_270026, FRACYDRAFT_229426, FRACYDRAFT_184125, FRACYDRAFT_207194, FRACYDRAFT_243934, FRACYDRAFT_180727, FRACYDRAFT_264261

Subsystem: L-glutamate degradation V (via hydroxyglutarate)